Heme A biosynthesis in Limibacillus halophilus

Class: Porphyrin-containing compound metabolism. Proteins placed by automatic annotation (unreviewed entries).

Sub-pathway: heme A from heme O
Step 1 of 1: heme a synthase (EC 1.17.99.9). Genes: ctaA (FHR98_002615, A0A839SXA5)
  Fe(II)-heme o + 2 A + H2O = Fe(II)-heme a + 2 AH2 [RHEA:63388]
